RNA processing > pre-mRNA splicing > U12-type-intron-specific minor spliceosome > U11 small nuclear ribonucleoprotein particle (snRNP) > protein factor (U11-35K)
Magnolia biondii, MapMan bin assignment (PLAZA 5.0)

Identifier: 16.2.4.1.1
Parent bin: RNA processing > pre-mRNA splicing > U12-type-intron-specific minor spliceosome > U11 small nuclear ribonucleoprotein particle (snRNP)

Genes assigned to this bin (1):
- MBI08_g01805_MAGBIO
